Glycolysis in Corythaixoides concolor

Class: Carbohydrate degradation. Proteins placed by automatic annotation (unreviewed entries).

Sub-pathway: D-glyceraldehyde 3-phosphate and glycerone phosphate from D-glucose
Step 1 of 4: hexokinase (EC 2.7.1.1); glucokinase (EC 2.7.1.2). Genes: Hk1_0 (CORCON_R00571, A0A7L0FRL3), Hk1_1 (CORCON_R00577, A0A7L0FSI1), Hk2_1 (CORCON_R12936, A0A7L0FUL5)
  D-glucose + ATP = D-glucose 6-phosphate + ADP + H(+) [RHEA:17825]
  a D-hexose + ATP = a D-hexose 6-phosphate + ADP + H(+) [RHEA:22740]
  D-fructose + ATP = D-fructose 6-phosphate + ADP + H(+) [RHEA:16125]
Step 1 of 4: hexokinase (EC 2.7.1.1); glucokinase (EC 2.7.1.2); mannokinase (EC 2.7.1.7). Genes: Hk2_0 (CORCON_R13506, A0A7L0EXH7), Gck (CORCON_R13355, A0A7L0G1J9)
  D-glucose + ATP = D-glucose 6-phosphate + ADP + H(+) [RHEA:17825]
  a D-hexose + ATP = a D-hexose 6-phosphate + ADP + H(+) [RHEA:22740]
  D-fructose + ATP = D-fructose 6-phosphate + ADP + H(+) [RHEA:16125]
  D-mannose + ATP = D-mannose 6-phosphate + ADP + H(+) [RHEA:11028]
Step 2 of 4: glucose-6-phosphate isomerase (EC 5.3.1.9). Genes: Gpi (CORCON_R12736, A0A7L0F9E0)
  alpha-D-glucose 6-phosphate = beta-D-fructose 6-phosphate [RHEA:11816]
Step 3 of 4: 6-phosphofructokinase (EC 2.7.1.11). Genes: Pfkl_0 (CORCON_R13767, A0A7L0F8Y1), Pfkl_1 (CORCON_R13771, A0A7L0F962), Pfkp (CORCON_R04141, A0A7L0FKB7), Pfkm_0 (CORCON_R08757, A0A7L0FZC3), Pfkm_1 (CORCON_R08758, A0A7L0G182)
  beta-D-fructose 6-phosphate + ATP = beta-D-fructose 1,6-bisphosphate + ADP + H(+) [RHEA:16109]
Step 4 of 4: fructose-bisphosphate aldolase (EC 4.1.2.13). Genes: Aldoc (CORCON_R07877, A0A7L0F4I2), Aldob (CORCON_R14541, A0A7L0FLQ9)
  beta-D-fructose 1,6-bisphosphate = D-glyceraldehyde 3-phosphate + dihydroxyacetone phosphate [RHEA:14729]

Sub-pathway: D-glyceraldehyde 3-phosphate from glycerone phosphate
Step 1 of 1: triose-phosphate isomerase (EC 5.3.1.1); methylglyoxal synthase (EC 4.2.3.3). Genes: Tpi1 (CORCON_R03374, A0A7L0FUF9)
  D-glyceraldehyde 3-phosphate = dihydroxyacetone phosphate [RHEA:18585]
  dihydroxyacetone phosphate = methylglyoxal + phosphate [RHEA:17937]

Sub-pathway: pyruvate from D-glyceraldehyde 3-phosphate
Step 1 of 5: glyceraldehyde-3-phosphate dehydrogenase (phosphorylating) (EC 1.2.1.12); glyceraldehyde-3-phosphate dehydrogenase (NAD(P)(+)) (phosphorylating) (EC 1.2.1.59). Genes: Gapdh (CORCON_R08135, A0A7L0FEN9)
  D-glyceraldehyde 3-phosphate + phosphate + NAD(+) = (2R)-3-phospho-glyceroyl phosphate + NADH + H(+) [RHEA:10300]
  S-nitroso-L-cysteinyl-[GAPDH] + L-cysteinyl-[protein] = L-cysteinyl-[GAPDH] + S-nitroso-L-cysteinyl-[protein] [RHEA:66684]
Step 2 of 5: phosphoglycerate kinase (EC 2.7.2.3). Genes: Pgk (CORCON_R01888, A0A7L0F8S9)
  (2R)-3-phosphoglycerate + ATP = (2R)-3-phospho-glyceroyl phosphate + ADP [RHEA:14801]
Step 4 of 5: phosphopyruvate hydratase (EC 4.2.1.11). Genes: Eno4 (CORCON_R08030, A0A7L0F483), Eno1 (CORCON_R10834, A0A7L0F5T6)
  (2R)-2-phosphoglycerate = phosphoenolpyruvate + H2O [RHEA:10164]
Step 5 of 5: pyruvate kinase (EC 2.7.1.40). Genes: Pkm (CORCON_R09815, A0A7L0FNY7)
  pyruvate + ATP = phosphoenolpyruvate + ADP + H(+) [RHEA:18157]

Not placed at a step:
Other members. Genes: Eno2 (CORCON_R03375, A0A7L0FTN9)
